Phenylpropanoid biosynthesis - Corylus avellana (European hazelnut)
KEGG pathway cave00940
Organism: Corylus avellana (European hazelnut) (Eukaryotes > Plants > Eudicots > Birch family)
Genes are placed on KEGG's reference pathway by orthology. The organism may not use every step.
Class: Metabolism > Biosynthesis of other secondary metabolites

Phenylpropanoids are a group of plant secondary metabolites derived from phenylalanine and having a wide variety of functions both as structural and signaling molecules. Phenylalanine is first converted to cinnamic acid by deamination. It is followed by hydroxylation and frequent methylation to generate coumaric acid and other acids with a phenylpropane (C6-C3) unit. Reduction of the CoA-activated carboxyl groups of these acids results in the corresponding aldehydes and alcohols. The alcohols are called monolignols, the starting compounds for biosynthesis of lignin.

Monolignol biosynthesis, phenylalanine/tyrosine => monolignol (module M00039, complete in this genome)
(1) L-Phenylalanine => trans-Cinnamate. L-Phenylalanine <=> trans-Cinnamate + Ammonia (R00697, EC 4.3.1.24). Catalysed by phenylalanine ammonia-lyase: 132187588, 132164899, 132165223, 132166394, 132166395, 132166396, 132166427, 132166707, 132166803, PAL1 (132191837), 132186144, 132186162, 132186175.
(2) trans-Cinnamate => 4-Coumarate. trans-Cinnamate + [Reduced NADPH---hemoprotein reductase] + Oxygen <=> 4-Coumarate + [Oxidized NADPH---hemoprotein reductase] + H2O (R02253, EC 1.14.14.91). Catalysed by trans-cinnamate 4-monooxygenase: 132163882, C4H (132189081), 132184522, 132185446.
(3) New starting compound: L-Tyrosine => 4-Coumarate. Reaction R00737. No gene is listed for this step.
(4) 4-Coumarate => p-Coumaroyl-CoA. ATP + 4-Coumarate + CoA <=> AMP + Diphosphate + p-Coumaroyl-CoA (R01616, EC 6.2.1.12). Catalysed by 4-coumarate--CoA ligase: 132187375, 132163554, 132164115, 132190399, ACOS5 (132179858), 132179872, 132192141, 132182480, 132183285, 132173726, 132161734, 132162368, 132174901.
(5) p-Coumaroyl-CoA => 4-Hydroxycinnamyl aldehyde. 4-Hydroxycinnamyl aldehyde + CoA + NADP+ <=> p-Coumaroyl-CoA + NADPH + H+ (R01615, EC 1.2.1.44). Catalysed by cinnamoyl-CoA reductase: 132186889.
(6) 4-Hydroxycinnamyl aldehyde => 4-Coumaryl alcohol. 4-Hydroxycinnamyl aldehyde + NADPH + H+ <=> 4-Coumaryl alcohol + NADP+ (R07437, EC 1.1.1.195). Catalysed by cinnamyl-alcohol dehydrogenase: 132165342, 132178992, 132190227, 132190273, 132173982, 132173983, 132174429, 132186187, 132174908; cinnamyl-alcohol dehydrogenase: 132189812, 132167398, 132170462, 132172621, 132162133.
(7) From the product of step 4: p-Coumaroyl-CoA => 4-Coumaroylshikimate. p-Coumaroyl-CoA + Shikimate <=> CoA + 4-Coumaroylshikimate (R02416, EC 2.3.1.133). Catalysed by shikimate O-hydroxycinnamoyltransferase: 132175809, 132187158, 132187166, 132176734, 132188367, 132176958, 132177030, 132189052, 132189058, 132178471, 132179617, 132191275, 132191276, 132179699, 132179956, 132179999, 132191722, 132192062, 132169044, 132182575, 132173319, 132173496, 132173499, 132173501, 132184827, 132161599, 132175165.
(8) 4-Coumaroylshikimate => 5-O-Caffeoylshikimic acid. 4-Coumaroylshikimate + [Reduced NADPH---hemoprotein reductase] + Oxygen <=> 5-O-Caffeoylshikimic acid + [Oxidized NADPH---hemoprotein reductase] + H2O (R06582, EC 1.14.14.96). Catalysed by 5-O-(4-coumaroyl)-D-quinate 3'-monooxygenase: 132161799, 132161912.
(9) 5-O-Caffeoylshikimic acid => Caffeoyl-CoA. 5-O-Caffeoylshikimic acid + CoA <=> Caffeoyl-CoA + Shikimate (R07433, EC 2.3.1.133). Catalysed by shikimate O-hydroxycinnamoyltransferase: 132175809, 132187158, 132187166, 132176734, 132188367, 132176958, 132177030, 132189052, 132189058, 132178471, 132179617, 132191275, 132191276, 132179699, 132179956, 132179999, 132191722, 132192062, 132169044, 132182575, 132173319, 132173496, 132173499, 132173501, 132184827, 132161599, 132175165.
(10) Caffeoyl-CoA => Feruloyl-CoA. S-Adenosyl-L-methionine + Caffeoyl-CoA <=> S-Adenosyl-L-homocysteine + Feruloyl-CoA (R01942, EC 2.1.1.104). Catalysed by caffeoyl-CoA O-methyltransferase: 132177206, 132177469, 132165254, 132165657, 132165756, 132165786, 132178513, 132179257.
(11) Feruloyl-CoA => Coniferyl aldehyde. Coniferyl aldehyde + CoA + NADP+ <=> Feruloyl-CoA + NADPH + H+ (R02193, EC 1.2.1.44). Catalysed by cinnamoyl-CoA reductase: 132186889.
(12) Coniferyl aldehyde => Coniferyl alcohol. Coniferyl alcohol + NADP+ <=> Coniferyl aldehyde + NADPH + H+ (R02593, EC 1.1.1.195). Catalysed by cinnamyl-alcohol dehydrogenase: 132165342, 132178992, 132190227, 132190273, 132173982, 132173983, 132174429, 132186187, 132174908; cinnamyl-alcohol dehydrogenase: 132189812, 132167398, 132170462, 132172621, 132162133.
(13) From the product of step 11: Coniferyl aldehyde => 5-Hydroxyconiferaldehyde. Coniferyl aldehyde + NADPH + H+ + Oxygen <=> 5-Hydroxyconiferaldehyde + NADP+ + H2O (R06572, EC 1.14.13.-). Catalysed by ferulate-5-hydroxylase: 132172598.
(14) 5-Hydroxyconiferaldehyde => Sinapoyl aldehyde. 5-Hydroxyconiferaldehyde + S-Adenosyl-L-methionine <=> Sinapoyl aldehyde + S-Adenosyl-L-homocysteine (R06576, EC 2.1.1.68). Catalysed by caffeic acid 3-O-methyltransferase / acetylserotonin O-methyltransferase / flavone 3'-O-methyltransferase: 132186982, 132187356, 132187372, 132187934, 132187935, 132188334, 132188393, 132190131, OMT1 (132190319), 132169418, 132184044, 132184054, 132184268, 132184521, 132173707, 132185620, 132185634, 132186245, 132186637, 132186751, 132186918.
(15) Sinapoyl aldehyde => Sinapyl alcohol. Sinapyl alcohol + NADP+ <=> Sinapoyl aldehyde + NADPH + H+ (R03918, EC 1.1.1.195). Catalysed by cinnamyl-alcohol dehydrogenase: 132165342, 132178992, 132190227, 132190273, 132173982, 132173983, 132174429, 132186187, 132174908; cinnamyl-alcohol dehydrogenase: 132189812, 132167398, 132170462, 132172621, 132162133.

Further reactions
- trans-Cinnamate => Cinnamoyl-CoA. ATP + trans-Cinnamate + CoA <=> AMP + Diphosphate + Cinnamoyl-CoA (R02255, EC 6.2.1.12). Catalysed by 4-coumarate--CoA ligase: 132187375, 132163554, 132164115, 132190399, ACOS5, 132179872, 132192141, 132182480, 132183285, 132173726, 132161734, 132162368, 132174901.
- Cinnamoyl-CoA => Cinnamaldehyde. Cinnamaldehyde + CoA + NADP+ <=> Cinnamoyl-CoA + NADPH + H+ (R02506, EC 1.2.1.44). Catalysed by cinnamoyl-CoA reductase: 132186889.
- Cinnamoyl-CoA => p-Coumaroyl-CoA. Cinnamoyl-CoA + [Reduced NADPH---hemoprotein reductase] + Oxygen <=> p-Coumaroyl-CoA + [Oxidized NADPH---hemoprotein reductase] + H2O (R08815, EC 1.14.14.91). Catalysed by trans-cinnamate 4-monooxygenase: 132163882, C4H, 132184522, 132185446.
- p-Coumaroyl-CoA => p-Coumaroyl quinic acid. p-Coumaroyl-CoA + Quinate <=> CoA + p-Coumaroyl quinic acid (R07432, EC 2.3.1.133). Catalysed by shikimate O-hydroxycinnamoyltransferase: 132175809, 132187158, 132187166, 132176734, 132188367, 132176958, 132177030, 132189052, 132189058, 132178471, 132179617, 132191275, 132191276, 132179699, 132179956, 132179999, 132191722, 132192062, 132169044, 132182575, 132173319, 132173496, 132173499, 132173501, 132184827, 132161599, 132175165.
- p-Coumaroyl quinic acid => Chlorogenate. p-Coumaroyl quinic acid + [Reduced NADPH---hemoprotein reductase] + Oxygen <=> Chlorogenate + [Oxidized NADPH---hemoprotein reductase] + H2O (R04342, EC 1.14.14.96). Catalysed by 5-O-(4-coumaroyl)-D-quinate 3'-monooxygenase: 132161799, 132161912.
- Chlorogenate => Caffeoyl-CoA. Caffeoyl-CoA + Quinate <=> CoA + Chlorogenate (R01945, EC 2.3.1.133). Catalysed by shikimate O-hydroxycinnamoyltransferase: 132175809, 132187158, 132187166, 132176734, 132188367, 132176958, 132177030, 132189052, 132189058, 132178471, 132179617, 132191275, 132191276, 132179699, 132179956, 132179999, 132191722, 132192062, 132169044, 132182575, 132173319, 132173496, 132173499, 132173501, 132184827, 132161599, 132175165.
- Caffeoyl-CoA => Caffeic aldehyde. Caffeic aldehyde + CoA + NADP+ <=> Caffeoyl-CoA + NADPH + H+ (R01941, EC 1.2.1.44). Catalysed by cinnamoyl-CoA reductase: 132186889.
- Caffeic aldehyde => Caffeyl alcohol. Caffeic aldehyde + NADPH + H+ <=> Caffeyl alcohol + NADP+ (R06571, EC 1.1.1.195). Catalysed by cinnamyl-alcohol dehydrogenase: 132165342, 132178992, 132190227, 132190273, 132173982, 132173983, 132174429, 132186187, 132174908.
- Caffeyl alcohol => Coniferyl alcohol. Caffeyl alcohol + S-Adenosyl-L-methionine <=> Coniferyl alcohol + S-Adenosyl-L-homocysteine (R06575, EC 2.1.1.68). Catalysed by caffeic acid 3-O-methyltransferase / acetylserotonin O-methyltransferase / flavone 3'-O-methyltransferase: 132186982, 132187356, 132187372, 132187934, 132187935, 132188334, 132188393, 132190131, OMT1, 132169418, 132184044, 132184054, 132184268, 132184521, 132173707, 132185620, 132185634, 132186245, 132186637, 132186751, 132186918.
- Coniferyl alcohol => Coniferin. UDP-glucose + Coniferyl alcohol <=> UDP + Coniferin (R02594, EC 2.4.1.111). Catalysed by coniferyl-alcohol glucosyltransferase: 132187338, 132188296, 132188516, 132186471, 132186474.
- Coniferyl alcohol <=> Guaiacyl lignin (R02596, EC 1.11.1.7). Catalysed by peroxidase: RHS18 (132162768), 132162769, 132162899, 132162900, 132163307, 132163534, 132186979, 132187102, 132163618, 132163661, 132163912, 132164059, 132176435, 132176612, 132176940, 132188384, 132164282, 132164284, 132164322, 132164323, 132164484, 132164579, 132188604, 132178264, 132189332, 132189363, 132165779, 132166316, 132178777, 132178875, 132190142, 132166330, 132166432, 132166468, 132179304, 132179319, 132179337, 132179369, 132179609, 132190441, 132191301, 132179853, 132179855, 132180022, 132191669, 132191790, 132191894, 132168229, 132168533, 132168736, 132168859, 132180976, 132191949, 132191984, 132192190, 132192277, 132192337, 132192348, 132169198, 132181343, 132181412, 132181980, 132182354, PRXR1 (132171584), 132183695, 132183729, 132183730, 132183732, 132172353, 132172430, 132172446, 132172488, 132172568, 132172917, 132172980, 132184431, 132184433, 132173896, 132184718, 132184730, 132184936, 132174087, 132185730, 132185817, 132185819, 132162093, 132162389, 132186550, 132186724, 132186851, 132186883; peroxiredoxin 6: PER1 (132167365).
- Coniferyl alcohol => 5-Hydroxyconiferyl alcohol. Coniferyl alcohol + NADPH + H+ + Oxygen <=> 5-Hydroxyconiferyl alcohol + NADP+ + H2O (R06573, EC 1.14.13.-). Catalysed by ferulate-5-hydroxylase: 132172598.
- 5-Hydroxyconiferyl alcohol => Sinapyl alcohol. 5-Hydroxyconiferyl alcohol + S-Adenosyl-L-methionine <=> Sinapyl alcohol + S-Adenosyl-L-homocysteine (R06577, EC 2.1.1.68). Catalysed by caffeic acid 3-O-methyltransferase / acetylserotonin O-methyltransferase / flavone 3'-O-methyltransferase: 132186982, 132187356, 132187372, 132187934, 132187935, 132188334, 132188393, 132190131, OMT1, 132169418, 132184044, 132184054, 132184268, 132184521, 132173707, 132185620, 132185634, 132186245, 132186637, 132186751, 132186918.
- Sinapyl alcohol => Syringin. UDP-glucose + Sinapyl alcohol <=> UDP + Syringin (R03605, EC 2.4.1.111). Catalysed by coniferyl-alcohol glucosyltransferase: 132187338, 132188296, 132188516, 132186471, 132186474.
- Sinapyl alcohol <=> Syringyl lignin (R03919, EC 1.11.1.7). Catalysed by peroxidase: RHS18, 132162769, 132162899, 132162900, 132163307, 132163534, 132186979, 132187102, 132163618, 132163661, 132163912, 132164059, 132176435, 132176612, 132176940, 132188384, 132164282, 132164284, 132164322, 132164323, 132164484, 132164579, 132188604, 132178264, 132189332, 132189363, 132165779, 132166316, 132178777, 132178875, 132190142, 132166330, 132166432, 132166468, 132179304, 132179319, 132179337, 132179369, 132179609, 132190441, 132191301, 132179853, 132179855, 132180022, 132191669, 132191790, 132191894, 132168229, 132168533, 132168736, 132168859, 132180976, 132191949, 132191984, 132192190, 132192277, 132192337, 132192348, 132169198, 132181343, 132181412, 132181980, 132182354, PRXR1, 132183695, 132183729, 132183730, 132183732, 132172353, 132172430, 132172446, 132172488, 132172568, 132172917, 132172980, 132184431, 132184433, 132173896, 132184718, 132184730, 132184936, 132174087, 132185730, 132185817, 132185819, 132162093, 132162389, 132186550, 132186724, 132186851, 132186883; peroxiredoxin 6: PER1.
- 5-Hydroxyconiferyl alcohol <=> 5-Hydroxy-guaiacyl lignin (R07443, EC 1.11.1.7). Catalysed by peroxidase: RHS18, 132162769, 132162899, 132162900, 132163307, 132163534, 132186979, 132187102, 132163618, 132163661, 132163912, 132164059, 132176435, 132176612, 132176940, 132188384, 132164282, 132164284, 132164322, 132164323, 132164484, 132164579, 132188604, 132178264, 132189332, 132189363, 132165779, 132166316, 132178777, 132178875, 132190142, 132166330, 132166432, 132166468, 132179304, 132179319, 132179337, 132179369, 132179609, 132190441, 132191301, 132179853, 132179855, 132180022, 132191669, 132191790, 132191894, 132168229, 132168533, 132168736, 132168859, 132180976, 132191949, 132191984, 132192190, 132192277, 132192337, 132192348, 132169198, 132181343, 132181412, 132181980, 132182354, PRXR1, 132183695, 132183729, 132183730, 132183732, 132172353, 132172430, 132172446, 132172488, 132172568, 132172917, 132172980, 132184431, 132184433, 132173896, 132184718, 132184730, 132184936, 132174087, 132185730, 132185817, 132185819, 132162093, 132162389, 132186550, 132186724, 132186851, 132186883; peroxiredoxin 6: PER1.
- Caffeic aldehyde => Coniferyl aldehyde. Caffeic aldehyde + S-Adenosyl-L-methionine <=> Coniferyl aldehyde + S-Adenosyl-L-homocysteine (R06574, EC 2.1.1.68). Catalysed by caffeic acid 3-O-methyltransferase / acetylserotonin O-methyltransferase / flavone 3'-O-methyltransferase: 132186982, 132187356, 132187372, 132187934, 132187935, 132188334, 132188393, 132190131, OMT1, 132169418, 132184044, 132184054, 132184268, 132184521, 132173707, 132185620, 132185634, 132186245, 132186637, 132186751, 132186918.
- Coniferyl aldehyde => Ferulate. Coniferyl aldehyde + H2O + NAD+ <=> Ferulate + NADH + H+ (R05700, EC 1.2.1.68). Catalysed by coniferyl-aldehyde dehydrogenase: 132166069, 132166135, 132166363, 132166554, 132166555, 132166556, 132166557, 132166586.
- Ferulate => Feruloyl-CoA. ATP + Ferulate + CoA <=> AMP + Diphosphate + Feruloyl-CoA (R02194, EC 6.2.1.12). Catalysed by 4-coumarate--CoA ligase: 132187375, 132163554, 132164115, 132190399, ACOS5, 132179872, 132192141, 132182480, 132183285, 132173726, 132161734, 132162368, 132174901.
- 5-Hydroxyferuloyl-CoA => 5-Hydroxyconiferaldehyde. 5-Hydroxyferuloyl-CoA + NADPH + H+ <=> 5-Hydroxyconiferaldehyde + CoA + NADP+ (R06569, EC 1.2.1.44). Catalysed by cinnamoyl-CoA reductase: 132186889.
- 5-Hydroxyconiferaldehyde => 5-Hydroxyconiferyl alcohol. 5-Hydroxyconiferaldehyde + NADPH + H+ <=> 5-Hydroxyconiferyl alcohol + NADP+ (R06570, EC 1.1.1.195). Catalysed by cinnamyl-alcohol dehydrogenase: 132165342, 132178992, 132190227, 132190273, 132173982, 132173983, 132174429, 132186187, 132174908; cinnamyl-alcohol dehydrogenase: 132189812, 132167398, 132170462, 132172621, 132162133.
- 5-Hydroxyferuloyl-CoA => Sinapoyl-CoA. 5-Hydroxyferuloyl-CoA + S-Adenosyl-L-methionine <=> Sinapoyl-CoA + S-Adenosyl-L-homocysteine (R06578, EC 2.1.1.104). Catalysed by caffeoyl-CoA O-methyltransferase: 132177206, 132177469, 132165254, 132165657, 132165756, 132165786, 132178513, 132179257.
- Sinapoyl-CoA => Sinapoyl aldehyde. Sinapoyl aldehyde + CoA + NADP+ <=> Sinapoyl-CoA + NADPH + H+ (R02220, EC 1.2.1.44). Catalysed by cinnamoyl-CoA reductase: 132186889.
- Sinapoyl aldehyde => Sinapate. Sinapoyl aldehyde + NAD+ + H2O <=> Sinapate + NADH + H+ (R07441, EC 1.2.1.68). Catalysed by coniferyl-aldehyde dehydrogenase: 132166069, 132166135, 132166363, 132166554, 132166555, 132166556, 132166557, 132166586.
- Sinapate => Sinapoyl-CoA. ATP + Sinapate + CoA <=> AMP + Diphosphate + Sinapoyl-CoA (R02221, EC 6.2.1.12). Catalysed by 4-coumarate--CoA ligase: 132187375, 132163554, 132164115, 132190399, ACOS5, 132179872, 132192141, 132182480, 132183285, 132173726, 132161734, 132162368, 132174901.
- Sinapoyl aldehyde => Sinapate. Sinapoyl aldehyde + NADP+ + H2O <=> Sinapate + NADPH + H+ (R07442, EC 1.2.1.68). Catalysed by coniferyl-aldehyde dehydrogenase: 132166069, 132166135, 132166363, 132166554, 132166555, 132166556, 132166557, 132166586.
- Ferulate => 5-Hydroxyferulic acid. Ferulate + NADPH + H+ + Oxygen <=> 5-Hydroxyferulic acid + NADP+ + H2O (R07440, EC 1.14.13.-). Catalysed by ferulate-5-hydroxylase: 132172598.
- 5-Hydroxyferulic acid => Sinapate. S-Adenosyl-L-methionine + 5-Hydroxyferulic acid <=> S-Adenosyl-L-homocysteine + Sinapate (R02379, EC 2.1.1.68). Catalysed by caffeic acid 3-O-methyltransferase / acetylserotonin O-methyltransferase / flavone 3'-O-methyltransferase: 132186982, 132187356, 132187372, 132187934, 132187935, 132188334, 132188393, 132190131, OMT1, 132169418, 132184044, 132184054, 132184268, 132184521, 132173707, 132185620, 132185634, 132186245, 132186637, 132186751, 132186918.
- 5-Hydroxyferulic acid => 5-Hydroxyferuloyl-CoA. 5-Hydroxyferulic acid + CoA + ATP <=> 5-Hydroxyferuloyl-CoA + AMP + Diphosphate (R06583, EC 6.2.1.12). Catalysed by 4-coumarate--CoA ligase: 132187375, 132163554, 132164115, 132190399, ACOS5, 132179872, 132192141, 132182480, 132183285, 132173726, 132161734, 132162368, 132174901.
- Coniferyl aldehyde => Ferulate. Coniferyl aldehyde + H2O + NADP+ <=> Ferulate + NADPH + H+ (R05701, EC 1.2.1.68). Catalysed by coniferyl-aldehyde dehydrogenase: 132166069, 132166135, 132166363, 132166554, 132166555, 132166556, 132166557, 132166586.
- Caffeate => Caffeoyl-CoA. ATP + Caffeate + CoA <=> AMP + Diphosphate + Caffeoyl-CoA (R01943, EC 6.2.1.12). Catalysed by 4-coumarate--CoA ligase: 132187375, 132163554, 132164115, 132190399, ACOS5, 132179872, 132192141, 132182480, 132183285, 132173726, 132161734, 132162368, 132174901.
- Caffeate => Ferulate. S-Adenosyl-L-methionine + Caffeate <=> S-Adenosyl-L-homocysteine + Ferulate (R03366, EC 2.1.1.68). Catalysed by caffeic acid 3-O-methyltransferase / acetylserotonin O-methyltransferase / flavone 3'-O-methyltransferase: 132186982, 132187356, 132187372, 132187934, 132187935, 132188334, 132188393, 132190131, OMT1, 132169418, 132184044, 132184054, 132184268, 132184521, 132173707, 132185620, 132185634, 132186245, 132186637, 132186751, 132186918.
- 4-Coumaryl alcohol => 4-Hydroxycinnamyl alcohol 4-D-glucoside. UDP-glucose + 4-Coumaryl alcohol <=> UDP + 4-Hydroxycinnamyl alcohol 4-D-glucoside (R04005, EC 2.4.1.111). Catalysed by coniferyl-alcohol glucosyltransferase: 132187338, 132188296, 132188516, 132186471, 132186474.
- 4-Coumaryl alcohol <=> p-Hydroxyphenyl lignin (R04007, EC 1.11.1.7). Catalysed by peroxidase: RHS18, 132162769, 132162899, 132162900, 132163307, 132163534, 132186979, 132187102, 132163618, 132163661, 132163912, 132164059, 132176435, 132176612, 132176940, 132188384, 132164282, 132164284, 132164322, 132164323, 132164484, 132164579, 132188604, 132178264, 132189332, 132189363, 132165779, 132166316, 132178777, 132178875, 132190142, 132166330, 132166432, 132166468, 132179304, 132179319, 132179337, 132179369, 132179609, 132190441, 132191301, 132179853, 132179855, 132180022, 132191669, 132191790, 132191894, 132168229, 132168533, 132168736, 132168859, 132180976, 132191949, 132191984, 132192190, 132192277, 132192337, 132192348, 132169198, 132181343, 132181412, 132181980, 132182354, PRXR1, 132183695, 132183729, 132183730, 132183732, 132172353, 132172430, 132172446, 132172488, 132172568, 132172917, 132172980, 132184431, 132184433, 132173896, 132184718, 132184730, 132184936, 132174087, 132185730, 132185817, 132185819, 132162093, 132162389, 132186550, 132186724, 132186851, 132186883; peroxiredoxin 6: PER1.
- 5-O-Caffeoylshikimic acid => Caffeate. 5-O-Caffeoylshikimic acid + H2O <=> Caffeate + Shikimate (R10701, EC 3.1.1.-). Catalysed by caffeoylshikimate esterase: LYSOPL2 (132187047), 132187308, 132181061, 132171090, 132185827.

Compounds on the reference map, across all species
L-Phenylalanine; L-Tyrosine; p-Coumaroyl-CoA; Spermidine; Caffeoyl-CoA; Feruloyl-CoA; Sinapoyl-CoA; trans-Cinnamate; Sinapate; Cinnamoyl-CoA; Coniferyl alcohol; Coniferin; 4-Coumarate; Chlorogenate; Cinnamaldehyde; Sinapine; 1-O-Sinapoyl-beta-D-glucose; Caffeate; Ferulate; Syringin; Sinapyl alcohol; 4-Coumaryl alcohol; Coniferyl aldehyde; Sinapoyl malate; 4-Coumaroylshikimate; 3-(2-Carboxyethenyl)-cis,cis-muconate; 4-Hydroxycinnamyl aldehyde; Sinapoyl aldehyde; 5-Hydroxyferulic acid; 4-Hydroxystyrene; 4-Hydroxycinnamyl alcohol 4-D-glucoside; 4-Vinylcatechol; Anethole; 5-O-Caffeoylshikimic acid; Estragole; Eugenol; Methyleugenol; Isoeugenol; Methylisoeugenol; Caffeic aldehyde; 5-Hydroxyferuloyl-CoA; 5-Hydroxyconiferaldehyde; 5-Hydroxyconiferyl alcohol; Caffeyl alcohol; p-Coumaroyl quinic acid; p-Hydroxyphenyl lignin; Guaiacyl lignin; Syringyl lignin; 5-Hydroxy-guaiacyl lignin; Chavicol; N1,N5,N10-Tricoumaroyl spermidine; N1,N5,N10-Tricaffeoyl spermidine; N1,N5,N10-Triferuloyl spermidine; N1,N5,N10-Tri(hydroxyferuloyl) spermidine; N1,N5-Di(hydroxyferuloyl)-N10-sinapoyl spermidine; Coniferyl acetate; Isochavicol; Coumaryl acetate

Modules complete in this genome
- Flavanone biosynthesis, phenylalanine => naringenin (M00137)
- Monolignol biosynthesis, phenylalanine/tyrosine => monolignol (M00039)

Related pathways
- Ubiquinone and other terpenoid-quinone biosynthesis; Phenylalanine, tyrosine and tryptophan biosynthesis; Flavonoid biosynthesis; Stilbenoid, diarylheptanoid and gingerol biosynthesis
